Glutathione biosynthesis in Hydrogenophaga crocea

Class: Sulfur metabolism. Proteins placed by automatic annotation (unreviewed entries).

Sub-pathway: glutathione from L-cysteine and L-glutamate
Step 1 of 2: glutamate--cysteine ligase (EC 6.3.2.2). Genes: gshA (G9Q37_02725, A0A6G8ID58)
  L-cysteine + L-glutamate + ATP = gamma-L-glutamyl-L-cysteine + ADP + phosphate + H(+) [RHEA:13285]
Step 2 of 2: glutathione synthase (EC 6.3.2.3). Genes: gshB (G9Q37_16245, A0A6G8IKE9)
  gamma-L-glutamyl-L-cysteine + glycine + ATP = glutathione + ADP + phosphate + H(+) [RHEA:13557]
